# Protein biosynthesis > ribosome biogenesis > large ribosomal subunit (LSU) > LSU proteome > component RPL10

Organism: Durio zibethinus
Source: MapMan bin assignment (PLAZA 5.0)

Genes assigned to this bin (3):
- Duzib128G0825
- Duzib168G1129
- Duzib114G0724

Identifier: 17.1.2.1.9
Parent bin: Protein biosynthesis > ribosome biogenesis > large ribosomal subunit (LSU) > LSU proteome
